Organism: Porcincola intestinalis. Proteins placed by automatic annotation (unreviewed entries).

Sub-pathway: XMP from IMP
Step 1 of 1: IMP dehydrogenase (EC 1.1.1.205). Genes: guaB (FYJ35_10575, A0A6L5X7V5)
  IMP + NAD(+) + H2O = XMP + NADH + H(+) [RHEA:11708]

Pathway: XMP biosynthesis via de novo pathway (purine metabolism) in Porcincola intestinalis.
